Riboflavin/FAD biosynthesis in Venatoribacter cucullus ASxL5

Genome GCF_016132445.1 (Gammaproteobacteria); 7 of 12 orthologous groups present.

- ribA, GTP cyclohydrolase II (COG0807; EC 3.5.4.25): GJQ55_RS01385 (WP_228345719.1, 212 aa), GJQ55_RS01665 (WP_228345779.1, 371 aa)
  GTP + 4 H2O = 2,5-diamino-6-hydroxy-4-(5-phosphoribosylamino)-pyrimidine + formate + 2 phosphate + 3 H(+)
- RibD1, Diaminohydroxyphosphoribosylaminopyrimidine deaminase (COG0117; EC 3.5.4.26): GJQ55_RS01675 (WP_228345781.1, 368 aa)
  2,5-diamino-6-hydroxy-4-(5-phosphoribosylamino)-pyrimidine + H2O + H(+) = 5-amino-6-(5-phospho-D-ribosylamino)uracil + NH4(+)
- RibD2, 5-amino-6-(5-phosphoribosylamino)uracil reductase (COG1985; EC 1.1.1.193): GJQ55_RS01675 (WP_228345781.1, 368 aa)
  5-amino-6-(5-phospho-D-ribitylamino)uracil + NADP(+) = 5-amino-6-(5-phospho-D-ribosylamino)uracil + NADPH + H(+)
- RibB, 3,4-dihydroxy-2-butanone 4-phosphate synthase (COG0108; EC 4.1.99.12): GJQ55_RS01665 (WP_228345779.1, 371 aa)
  D-ribulose 5-phosphate = (2S)-2-hydroxy-3-oxobutyl phosphate + formate + H(+)
- RibE, 6,7-dimethyl-8-ribityllumazine synthase (COG0054; EC 2.5.1.78): GJQ55_RS01660 (WP_228345778.1, 158 aa), GJQ55_RS10290 (WP_228344878.1, 157 aa)
  (2S)-2-hydroxy-3-oxobutyl phosphate + 5-amino-6-(D-ribitylamino)uracil = 6,7-dimethyl-8-(1-D-ribityl)lumazine + phosphate + 2 H2O + H(+)
- RibC, Riboflavin synthase (COG0307; EC 2.5.1.9): GJQ55_RS01670 (WP_228345780.1, 220 aa), GJQ55_RS08710 (WP_228344587.1, 209 aa)
  2 6,7-dimethyl-8-(1-D-ribityl)lumazine + H(+) = 5-amino-6-(D-ribitylamino)uracil + riboflavin
- RibF1, FAD synthase (COG0196; EC 2.7.7.2): GJQ55_RS02425 (WP_228345927.1, 316 aa)
  FMN + ATP + H(+) = FAD + diphosphate
Not found in this genome: gch3 (COG2429), ArfB (COG1402), RibCA (COG1731), RifK (COG1339), RibL (COG0615)
